# Cutin, suberine and wax biosynthesis - Svornostia abyssi
KEGG pathway pbaj00073
Organism: Svornostia abyssi (Prokaryotes > Bacteria > Actinomycetota > Svornostia)
Genes are placed on KEGG's reference pathway by orthology. The organism may not use every step.
Class: Metabolism > Lipid metabolism

[Reactions]
- Long-chain acyl-CoA + Primary alcohol => Wax ester. Long-chain acyl-CoA + Long-chain alcohol <=> CoA + Wax ester (R13459, EC 2.3.1.75). Catalysed by wax synthase / diacylglycerol O-acyltransferase: LRS13_02615, LRS13_10585, LRS13_14655, LRS13_16900, LRS13_20935, LRS13_21495, LRS13_23570.
- Long-chain acyl-CoA => Long-chain alcohol. Long-chain acyl-CoA + 2 NADPH + 2 H+ <=> Long-chain alcohol + 2 NADP+ + CoA (R10104, EC 1.2.1.84). Catalysed by alcohol-forming fatty acyl-CoA reductase: LRS13_12975; alcohol-forming fatty acyl-CoA reductase: LRS13_10710.
